A KEGG organism pathway
Organism: Paenibacillus odorifer (Prokaryotes > Bacteria > Bacilli > Paenibacillus)
Derived from the reference map by orthology, which does not show that the pathway is active here.

## Reaction sequence 1
1. D-Glucuronate <=> D-Fructuronate (R01482, EC 5.3.1.12). Catalysed by glucuronate isomerase: PODO_00835.
2. D-Fructuronate <=> D-Mannonate. D-Mannonate + NAD+ <=> D-Fructuronate + NADH + H+ (R02454, EC 1.1.1.57). Catalysed by fructuronate reductase: PODO_22635.
3. D-Mannonate <=> 2-Dehydro-3-deoxy-D-gluconate. D-Mannonate <=> 2-Dehydro-3-deoxy-D-gluconate + H2O (R05606, EC 4.2.1.8). Catalysed by mannonate dehydratase: PODO_22640.
4. 2-Dehydro-3-deoxy-D-gluconate <=> 2-Dehydro-3-deoxy-6-phospho-D-gluconate. ATP + 2-Dehydro-3-deoxy-D-gluconate <=> ADP + 2-Dehydro-3-deoxy-6-phospho-D-gluconate (R01541, EC 2.7.1.45). Catalysed by 2-dehydro-3-deoxygluconokinase: PODO_15185, PODO_23900.
5. 2-Dehydro-3-deoxy-6-phospho-D-gluconate <=> Pyruvate + D-Glyceraldehyde 3-phosphate. 2-Dehydro-3-deoxy-6-phospho-D-gluconate <=> D-Glyceraldehyde 3-phosphate + Pyruvate (R05605, EC 4.1.2.14). Catalysed by 2-dehydro-3-deoxyphosphogluconate aldolase / (4S)-4-hydroxy-2-oxoglutarate aldolase: PODO_23895.

## Reaction sequence 2
1. D-Galacturonate <=> D-Tagaturonate (R01983, EC 5.3.1.12). Catalysed by glucuronate isomerase: PODO_00835.
2. D-Tagaturonate => D-Altronate. D-Altronate + NAD+ <=> D-Tagaturonate + NADH + H+ (R02555, EC 1.1.1.58). Catalysed by tagaturonate reductase: PODO_00845.
3. D-Altronate => 2-Dehydro-3-deoxy-D-gluconate. D-Altronate <=> 2-Dehydro-3-deoxy-D-gluconate + H2O (R01540, EC 4.2.1.7). Catalysed by altronate hydrolase: PODO_00850.
4. 2-Dehydro-3-deoxy-D-gluconate <=> 2-Dehydro-3-deoxy-6-phospho-D-gluconate. Reaction R01541 (PODO_15185, PODO_23900), as in step 4 of reaction sequence 1.
5. 2-Dehydro-3-deoxy-6-phospho-D-gluconate <=> Pyruvate + D-Glyceraldehyde 3-phosphate. Reaction R05605 (PODO_23895), as in step 5 of reaction sequence 1.

## Further reactions
* UDP-glucose <=> UDP-glucuronate. UDP-glucose + H2O + 2 NAD+ <=> UDP-glucuronate + 2 NADH + 2 H+ (R00286, EC 1.1.1.22). Catalysed by UDPglucose 6-dehydrogenase: PODO_04740.
* beta-D-Glucuronoside => D-Glucuronate. H2O + beta-D-Glucuronoside <=> D-Glucuronate + Alcohol (R01478, EC 3.2.1.31). Catalysed by beta-glucuronidase: PODO_15495.
* D-Xylulose <=> D-Xylulose 5-phosphate. ATP + D-Xylulose <=> ADP + D-Xylulose 5-phosphate (R01639, EC 2.7.1.17). Catalysed by xylulokinase: PODO_26880.
* Pectin => Pectate. Pectin + n H2O <=> n Methanol + Pectate (R02362, EC 3.1.1.11). Catalysed by pectinesterase: PODO_09770, PODO_09235.
* D-Glucose 1-phosphate => UDP-glucose. UTP + D-Glucose 1-phosphate <=> Diphosphate + UDP-glucose (R00289, EC 2.7.7.9). Catalysed by UTP--glucose-1-phosphate uridylyltransferase: PODO_02915, PODO_28140, PODO_04685.
* L-Xylulose <=> L-Xylulose 1-phosphate. ATP + L-Xylulose <=> ADP + L-Xylulose 1-phosphate (R01902, EC 2.7.1.5). Catalysed by rhamnulokinase: PODO_11130, PODO_07705, PODO_17310.
* L-Xylulose 1-phosphate <=> Glycerone phosphate + Glycolaldehyde (R01785, EC 4.1.2.19). Catalysed by rhamnulose-1-phosphate aldolase: PODO_17300.
* D-Xylose => D-Xylonolactone. D-Xylose + NAD+ <=> D-Xylonolactone + NADH + H+ (R01429, EC 1.1.1.121, 1.1.1.175). Catalysed by D-xylose 1-dehydrogenase (NADP+, D-xylono-1,5-lactone-forming): PODO_29125.
* D-Xylose => D-Xylonolactone. D-Xylose + NADP+ <=> D-Xylonolactone + NADPH + H+ (R01430, EC 1.1.1.179). Catalysed by D-xylose 1-dehydrogenase (NADP+, D-xylono-1,5-lactone-forming): PODO_29125.
* D-Xylose <=> D-Xylulose (R01432, EC 5.3.1.5). Catalysed by xylose isomerase: PODO_26885.
* Pectate => 4-(4-Deoxy-alpha-D-gluc-4-enuronosyl)-D-galacturonate. Pectate <=> 4-(4-Deoxy-alpha-D-gluc-4-enuronosyl)-D-galacturonate + Pectate (R02361, EC 4.2.2.2). Catalysed by pectate lyase: PODO_01005.
* 5-Dehydro-4-deoxy-D-glucuronate <=> (4S)-4,6-Dihydroxy-2,5-dioxohexanoate (R04383, EC 5.3.1.17). Catalysed by 4-deoxy-L-threo-5-hexosulose-uronate ketol-isomerase: PODO_17910.
* 4-Deoxy-L-threo-hex-4-enopyranuronate <=> 5-Dehydro-4-deoxy-D-glucuronate (R13196, EC 4.2.99.25). Catalysed by unsaturated pyranuronate lyase: PODO_09250.
* 2-Dehydro-3-deoxy-D-gluconate <=> (4S)-4,6-Dihydroxy-2,5-dioxohexanoate. 2-Dehydro-3-deoxy-D-gluconate + NAD+ <=> (4S)-4,6-Dihydroxy-2,5-dioxohexanoate + NADH + H+ (R01542, EC 1.1.1.127). Catalysed by 2-dehydro-3-deoxy-D-gluconate 5-dehydrogenase: PODO_17920.
* D-Ribulose 5-phosphate <=> D-Xylulose 5-phosphate (R01529, EC 5.1.3.1). Catalysed by ribulose-phosphate 3-epimerase: PODO_12400.
* D-Arabinose <=> D-Ribulose (R01577, EC 5.3.1.3). Catalysed by L-fucose/D-arabinose isomerase: fucI (PODO_07700).
* D-Ribulose 1-phosphate <=> Glycerone phosphate + Glycolaldehyde (R12696, EC 4.1.2.17). Catalysed by L-fuculose-phosphate aldolase: PODO_07710.
* L-Arabinose <=> L-Ribulose (R01761, EC 5.3.1.4). Catalysed by L-arabinose isomerase: PODO_15030.
* L-Ribulose 5-phosphate <=> L-Xylulose 5-phosphate (R03244, EC 5.1.3.22). Catalysed by L-ribulose-5-phosphate 3-epimerase: PODO_22080.
* L-Ribulose 5-phosphate <=> D-Xylulose 5-phosphate (R05850, EC 5.1.3.4). Catalysed by L-ribulose-5-phosphate 4-epimerase: araD (PODO_15025).

This pathway is Pentose and glucuronate interconversions - Paenibacillus odorifer.
KEGG pathway pod00040
Class: Metabolism > Carbohydrate metabolism

## Modules complete in this genome
* Glucuronate degradation, glucuronate => pyruvate + glyceraldehyde-3P (M00061)
* Galacturonate degradation, bacteria, galacturonate => pyruvate + glyceraldehyde-3P (M00631)
